Organism: Oryza alta
Source: MapMan bin assignment (PLAZA 5.0)

Genes assigned to this bin (3):
- GWHGAZTO004116
- GWHGAZTO036319
- GWHGAZTO085208

MapMan bin: Cellular respiration > tricarboxylic acid cycle > mitochondrial NAD-dependent malate dehydrogenase
Identifier: 2.3.8
Parent bin: Cellular respiration > tricarboxylic acid cycle
